Organism: Glycine soja

Inferred computationally, by protein orthology, from the curated rice pathway; names of forms and residue numbers follow that pathway's proteins.

Steps in order:

Step 1: Proline dehydrogenase
FAD + L-Pro -> FADH2 + 1PYR-5COOH
Compartment: mitochondrial matrix
Enzyme or catalyst: Homologues of Proline dehydrogenase, proline dehydrogenase activity (EC 1.5.5.2)
Where:
  L-Pro = L-proline zwitterion
  1PYR-5COOH = (S)-1-pyrroline-5-carboxylate
  Homologues of Proline dehydrogenase = any of LOC114396694, LOC114399189, LOC114382612, LOC114400415, LOC114424585
Leads to: step 2

Step 2: 1-pyrroline-5-carboxylate dehydrogenase
H2O + 1PYR-5COOH [mitochondrial matrix] + NAD+ [mitochondrial matrix] -> NADH [mitochondrial matrix] + L-Glu [mitochondrial matrix]
Enzyme or catalyst: Aldehyde dehydrogenase [mitochondrial matrix], L-glutamate gamma-semialdehyde dehydrogenase (NAD+) activity (EC 1.2.1.88)
Where:
  L-Glu = L-glutamate(1-)
  Aldehyde dehydrogenase = any of Homologues of Aldehyde dehydrogenase, Homologues of Succinate-semialdehyde dehydrogenase
  Homologues of Aldehyde dehydrogenase = any of LOC114367858, LOC114386830
  Homologues of Succinate-semialdehyde dehydrogenase = any of LOC114422062, LOC114388228

Genes (9): LOC114367858, LOC114382612, LOC114386830, LOC114388228, LOC114396694, LOC114399189, LOC114400415, LOC114422062, LOC114424585

These steps make up the pathway: Proline degradation
Plant Reactome R-GSO-1119337; GO: L-proline catabolic process (GO:0006562)

Part of: Amino acid catabolism